Murein Recycling in Desulfuromonas soudanensis WTL
Subsystem of EMBL GEMs Desulfuromonas soudanensis WTL, a genome-scale metabolic model of Desulfuromonas soudanensis WTL. It holds 28 reactions and 18 genes.
The model file names no subsystems; reactions are grouped by the subsystem or pathway that their identifiers have in BiGG, VMH, KEGG or MetaCyc, so a group may be only a fragment of its pathway.

1. Murein D,D-endopeptidase (murein4px4px4p) (periplasm)
   H2O + Three disacharide linked murein units (tetrapeptide crosslinked tetrapeptide (A2pm->D-ala) & tetrapeptide corsslinked tetrapeptide (A2pm->D-ala)) (middle of chain) => Three disacharide linked murein units (tetrapeptide crosslinked tetrapeptide (A2pm->D-ala), one uncrosslinked tetrapaptide) (middle of chain)  (periplasm)

2. Murein lytic transglycosylase (murein4px4p4p) (periplasm)
   Three disacharide linked murein units (tetrapeptide crosslinked tetrapeptide (A2pm->D-ala), one uncrosslinked tetrapaptide) (middle of chain) => N-Acetyl-D-glucosamine(anhydrous)N-Acetylmuramyl-tetrapeptide + Two disacharide linked murein units, tetrapeptide corsslinked tetrapeptide (A2pm->D-ala) (middle of chain)  (periplasm)
   Genes: WP_053549422.1 or WP_053549935.1 or WP_053551049.1 or WP_082351171.1

3. N-Acetyl-D-glucosamine(anhydrous)N-Acetylmuramyl-tetrapeptide amidase (periplasm)
   N-Acetyl-D-glucosamine(anhydrous)N-Acetylmuramyl-tetrapeptide + H2O => L-alanine-D-glutamate-meso-2,6-diaminoheptanedioate-D-alanine + N-Acetyl-D-glucosamine(anhydrous)N-Acetylmuramic acid  (periplasm)
   Genes: WP_053549827.1 or WP_053550123.1 or WP_082351162.1 or WP_082351178.1

4. Tetrapeptide (LalaDgluMdapDala) transport via ABC system (periplasm)
   ATP [cytosol] + H2O [cytosol] + L-alanine-D-glutamate-meso-2,6-diaminoheptanedioate-D-alanine [periplasm] => L-alanine-D-glutamate-meso-2,6-diaminoheptanedioate-D-alanine [cytosol] + ADP [cytosol] + H+ [cytosol] + Phosphate [cytosol]

5. Tetrapeptide L,D-carboxypeptidase
   L-alanine-D-glutamate-meso-2,6-diaminoheptanedioate-D-alanine + H2O => L-alanine-D-glutamate-meso-2,6-diaminoheptanedioate + D-Alanine  (cytosol)

6. L-alanyl-gamma-D-glutamyl-meso-diaminopimelate hydrolase
   L-alanine-D-glutamate-meso-2,6-diaminoheptanedioate + H2O => Meso-2,6-Diaminoheptanedioate + L-alanine-D-glutamate  (cytosol)

7. L-alanyl-gamma-glutamate epimerase, EC 5.1.1.20
   L-alanine-D-glutamate <=> L-alanine-L-glutamate  (cytosol)

8. L-alanyl-gamma-L-glutamate peptidase, EC 3.4.13.18
   L-alanine-L-glutamate + H2O => L-Alanine + L-Glutamate  (cytosol)
   Genes: WP_053551438.1

9. UDP-N-acetylmuramate:L-alanyl-gamma-D-glutamyl-meso-diaminopimelate ligase
   L-alanine-D-glutamate-meso-2,6-diaminoheptanedioate + ATP + UDP-N-acetylmuramate => ADP + H+ + Phosphate + UDP-N-acetylmuramoyl-L-alanyl-D-gamma-glutamyl-meso-2,6-diaminopimelate  (cytosol)

10. GlcNAc-anhMurNAc tetrapeptide transport in via proton symport (periplasm)
   N-Acetyl-D-glucosamine(anhydrous)N-Acetylmuramyl-tetrapeptide [periplasm] + H+ [periplasm] => N-Acetyl-D-glucosamine(anhydrous)N-Acetylmuramyl-tetrapeptide [cytosol] + H+ [cytosol]

11. N-Acetyl-D-glucosamine(anhydrous)N-Acetylmuramyl-tetrapeptide amidase
   N-Acetyl-D-glucosamine(anhydrous)N-Acetylmuramyl-tetrapeptide + H2O => L-alanine-D-glutamate-meso-2,6-diaminoheptanedioate-D-alanine + N-Acetyl-D-glucosamine(anhydrous)N-Acetylmuramic acid  (cytosol)
   Genes: WP_082351162.1 or WP_082351178.1

12. N-Acetyl-D-glucosamine(anhydrous)N-Acetylmuramyl beta -1,4-N-acetylglucosaminidase
   N-Acetyl-D-glucosamine(anhydrous)N-Acetylmuramic acid + H2O => N-Acetyl-D-glucosamine + 1,6-anhydrous-N-Acetylmuramate  (cytosol)
   Genes: WP_053551809.1

13. N-acetylglucosamine kinase, EC 2.7.1.59
   N-Acetyl-D-glucosamine + ATP => N-Acetyl-D-glucosamine 6-phosphate + ADP + H+  (cytosol)

14. 1,6-anhydrous-N-Acetylmuramate kinase
   1,6-anhydrous-N-Acetylmuramate + ATP + H2O => N-acetylmuramate 6-phosphate + ADP + H+  (cytosol)

15. N-Acetyl-D-glucosamine(anhydrous)N-Acetylmuramyl-tetrapeptide beta -1,4-N-acetylglucosaminidase
   N-Acetyl-D-glucosamine(anhydrous)N-Acetylmuramyl-tetrapeptide + H2O => N-Acetyl-D-glucosamine + 1,6-anhydrous-N-Acetylmuramyl-tetrapeptide  (cytosol)
   Genes: WP_053551809.1

16. Anhydrous-N-Acetylmuramyl-tetrapeptide amidase
   1,6-anhydrous-N-Acetylmuramyl-tetrapeptide + H2O => L-alanine-D-glutamate-meso-2,6-diaminoheptanedioate-D-alanine + 1,6-anhydrous-N-Acetylmuramate  (cytosol)
   Genes: WP_082351162.1 or WP_082351178.1

17. Murein D,D-endopeptidase (murein4px4p) (periplasm)
   H2O + Two disacharide linked murein units, tetrapeptide corsslinked tetrapeptide (A2pm->D-ala) (middle of chain) => Two linked disacharide tetrapeptide murein units (uncrosslinked, middle of chain)  (periplasm)

18. Murein lytic transglycosylase (murein4p4p) (periplasm)
   Two linked disacharide tetrapeptide murein units (uncrosslinked, middle of chain) => 2 N-Acetyl-D-glucosamine(anhydrous)N-Acetylmuramyl-tetrapeptide  (periplasm)
   Genes: WP_053549422.1 or WP_053549935.1 or WP_053551049.1 or WP_082351171.1

19. Murein L,D-endopeptidase (murein3px3p) (periplasm)
   H2O + Two disacharide linked murein units, tripeptide crosslinked tripeptide (A2pm->A2pm) (middle of chain) => Two linked disacharide tripeptide murein units (uncrosslinked, middle of chain)  (periplasm)
   Genes: WP_053550305.1 or WP_053550507.1 or WP_053550701.1 or WP_053551099.1 or WP_053551100.1 or WP_053551188.1 or WP_053551193.1 or WP_082351086.1

20. Murein lytic transglycosylase (murein3p3p) (periplasm)
   Two linked disacharide tripeptide murein units (uncrosslinked, middle of chain) => 2 N-Acetyl-D-glucosamine(anhydrous)N-Acetylmuramyl-tripeptide  (periplasm)
   Genes: WP_053549422.1 or WP_053549935.1 or WP_053551049.1 or WP_082351171.1

21. N-Acetyl-D-glucosamine(anhydrous)N-Acetylmuramyl-tripeptide amidase (periplasm)
   N-Acetyl-D-glucosamine(anhydrous)N-Acetylmuramyl-tripeptide + H2O => L-alanine-D-glutamate-meso-2,6-diaminoheptanedioate + N-Acetyl-D-glucosamine(anhydrous)N-Acetylmuramic acid  (periplasm)
   Genes: WP_053549827.1 or WP_053550123.1 or WP_082351162.1 or WP_082351178.1

22. Tripeptide (LalaDgluMdap) transport via ABC system (periplasm)
   ATP [cytosol] + H2O [cytosol] + L-alanine-D-glutamate-meso-2,6-diaminoheptanedioate [periplasm] => L-alanine-D-glutamate-meso-2,6-diaminoheptanedioate [cytosol] + ADP [cytosol] + H+ [cytosol] + Phosphate [cytosol]

23. GlcNAc-anhMurNAc tripeptide transport in via proton symport (periplasm)
   N-Acetyl-D-glucosamine(anhydrous)N-Acetylmuramyl-tripeptide [periplasm] + H+ [periplasm] => N-Acetyl-D-glucosamine(anhydrous)N-Acetylmuramyl-tripeptide [cytosol] + H+ [cytosol]

24. N-Acetyl-D-glucosamine(anhydrous)N-Acetylmuramyl-tripeptide amidase
   N-Acetyl-D-glucosamine(anhydrous)N-Acetylmuramyl-tripeptide + H2O => L-alanine-D-glutamate-meso-2,6-diaminoheptanedioate + N-Acetyl-D-glucosamine(anhydrous)N-Acetylmuramic acid  (cytosol)
   Genes: WP_082351162.1 or WP_082351178.1

25. N-Acetyl-D-glucosamine(anhydrous)N-Acetylmuramyl-tripeptide beta -1,4-N-acetylglucosaminidase
   N-Acetyl-D-glucosamine(anhydrous)N-Acetylmuramyl-tripeptide + H2O => N-Acetyl-D-glucosamine + 1,6-anhydrous-N-Acetylmuramyl-tripeptide  (cytosol)
   Genes: WP_053551809.1

26. Anhydrous-N-Acetylmuramyl-tripeptide amidase
   1,6-anhydrous-N-Acetylmuramyl-tripeptide + H2O => L-alanine-D-glutamate-meso-2,6-diaminoheptanedioate + 1,6-anhydrous-N-Acetylmuramate  (cytosol)
   Genes: WP_082351162.1 or WP_082351178.1

27. Murein L,D-endopeptidase (murein5px3p) (periplasm)
   H2O + Two disacharide linked murein units, pentapeptide corsslinked tripeptide (A2pm->A2pm) (middle of chain) => Two linked disacharide pentapeptide and tripeptide murein units (uncrosslinked, middle of chain)  (periplasm)
   Genes: WP_053550305.1 or WP_053550507.1 or WP_053550701.1 or WP_053551099.1 or WP_053551100.1 or WP_053551188.1 or WP_053551193.1 or WP_082351086.1

28. Murein lytic transglycosylase (murein4p3p) (periplasm)
   Two linked disacharide tetrapeptide and tripeptide murein units (uncrosslinked, middle of chain) => N-Acetyl-D-glucosamine(anhydrous)N-Acetylmuramyl-tripeptide + N-Acetyl-D-glucosamine(anhydrous)N-Acetylmuramyl-tetrapeptide  (periplasm)
   Genes: WP_053549422.1 or WP_053549935.1 or WP_053551049.1 or WP_082351171.1

Genes: WP_082351162.1, WP_082351178.1, WP_053549827.1, WP_053550123.1, WP_053551809.1, WP_053551438.1, WP_053550305.1, WP_053550507.1, WP_053550701.1, WP_053551099.1, WP_053551100.1, WP_053551188.1, WP_053551193.1, WP_082351086.1, WP_053549422.1, WP_053549935.1, WP_053551049.1, WP_082351171.1